# Other types of O-glycan biosynthesis - Caprimulgus europaeus (Eurasian nightjar)
KEGG pathway ceur00514
Organism: Caprimulgus europaeus (Eurasian nightjar)
Genes are placed on KEGG's reference pathway by orthology. The organism may not use every step.
Only part of this genome's gene assignments is listed here.
Class: Metabolism > Glycan biosynthesis and metabolism

## Reactions
  UDP-alpha-D-galactose + Procollagen 5-hydroxy-L-lysine <=> UDP + 5-(D-Galactosyloxy)-L-lysine-procollagen (R03380, EC 2.4.1.50). Catalysed by collagen beta-1,O-galactosyltransferase: LOC306723524 (306723524), LOC306723731 (306723731).
  UDP-D-galactose + Tn antigen <=> UDP + Thomsen-Friedenreich antigen (R05908, EC 2.4.1.122). Catalysed by glycoprotein-N-acetylgalactosamine 3-beta-galactosyltransferase: C1GALT1 (306720853).
  GDP-L-fucose + [Protein]-L-serine <=> GDP + G13052 (R09295, EC 2.4.1.221). Catalysed by peptide-O-fucosyltransferase: POFUT1 (306726422).
  UDP-N-acetyl-D-glucosamine + G13052 <=> UDP + G13053 (R09296, EC 2.4.1.222). Catalysed by fringe: MFNG (306719034), LFNG (306725640), RFNG (306727098).
  CMP-N-acetylneuraminate + G13054 <=> CMP + G05914 (R09297, EC 2.4.3.6). Catalysed by N-acetyllactosaminide alpha-2,3-sialyltransferase (sialyltransferase 6): ST3GAL3 (306723581).
  CMP-N-acetylneuraminate + G13054 <=> CMP + G10982 (R09298, EC 2.4.3.1). Catalysed by beta-galactoside alpha-2,6-sialyltransferase (sialyltransferase 2): ST6GAL2 (306725207).
  UDP-D-galactose + G13053 <=> UDP + G13054 (R09299, EC 2.4.1.-). Catalysed by beta-1,4-galactosyltransferase 1: B4GALT1 (306731476); beta-1,4-galactosyltransferase 2: B4GALT2 (306723405); beta-1,4-galactosyltransferase 3: LOC306718773 (306718773), B4GALT3 (306730191).
  UDP-N-acetyl-D-glucosamine + [Protein]-L-serine <=> UDP + G12573 (R09304, EC 2.4.1.255). Catalysed by EGF domain-specific O-GlcNAc transferase: EOGT (306724129).
